Pathway: Monobactam biosynthesis - Burkholderia glumae BGR1
KEGG pathway bgl00261
Organism: Burkholderia glumae BGR1 (Prokaryotes > Bacteria > Betaproteobacteria > Burkholderia)
Projected from a reference pathway through KEGG orthologs, so not all of it need apply to this organism.
Class: Metabolism > Biosynthesis of other secondary metabolites

## Reactions
L-4-Hydroxyphenylglycine + L-Arginine + L-Serine => Nocardicin G. 5 ATP + 3 L-4-Hydroxyphenylglycine + L-Arginine + L-Serine + H2O <=> 5 AMP + 5 Diphosphate + Nocardicin G + L-4-Hydroxyphenylglycyl-L-arginine (R10880). Catalysed by MbtH protein: bglu_2g09720, bglu_2g09960.
L-Aspartate => 4-Phospho-L-aspartate. ATP + L-Aspartate <=> ADP + 4-Phospho-L-aspartate (R00480, EC 2.7.2.4). Catalysed by aspartate kinase: bglu_1g23580.
Sulfate => Adenylyl sulfate. ATP + Sulfate <=> Diphosphate + Adenylyl sulfate (R00529, EC 2.7.7.4). Catalysed by sulfate adenylyltransferase subunit 1: bglu_1g28350; sulfate adenylyltransferase subunit 2: bglu_1g28360.
Pyruvate + L-Aspartate 4-semialdehyde => (2S,4S)-4-Hydroxy-2,3,4,5-tetrahydrodipicolinate. L-Aspartate 4-semialdehyde + Pyruvate <=> (2S,4S)-4-Hydroxy-2,3,4,5-tetrahydrodipicolinate + H2O (R10147, EC 4.3.3.7). Catalysed by 4-hydroxy-tetrahydrodipicolinate synthase: bglu_1g10630, bglu_1g21800, bglu_1g24390, bglu_2g08880, bglu_2g15130, bglu_2g15200.
(2S,4S)-4-Hydroxy-2,3,4,5-tetrahydrodipicolinate => 2,3,4,5-Tetrahydrodipicolinate. 2,3,4,5-Tetrahydrodipicolinate + NAD+ + H2O <=> (2S,4S)-4-Hydroxy-2,3,4,5-tetrahydrodipicolinate + NADH + H+ (R04198, EC 1.17.1.8). Catalysed by 4-hydroxy-tetrahydrodipicolinate reductase: bglu_1g05430.
(2S,4S)-4-Hydroxy-2,3,4,5-tetrahydrodipicolinate => 2,3,4,5-Tetrahydrodipicolinate. 2,3,4,5-Tetrahydrodipicolinate + NADP+ + H2O <=> (2S,4S)-4-Hydroxy-2,3,4,5-tetrahydrodipicolinate + NADPH + H+ (R04199, EC 1.17.1.8). Catalysed by 4-hydroxy-tetrahydrodipicolinate reductase: bglu_1g05430.
L-Tyrosine + 4-Hydroxyphenylglyoxylate => L-4-Hydroxyphenylglycine + 3-(4-Hydroxyphenyl)pyruvate. 4-Hydroxyphenylglyoxylate + L-Tyrosine <=> L-4-Hydroxyphenylglycine + 3-(4-Hydroxyphenyl)pyruvate (R06626, EC 2.6.1.103). Catalysed by (S)-3,5-dihydroxyphenylglycine transaminase: bglu_1g22660.
(S)-4-Hydroxymandelate => 4-Hydroxyphenylglyoxylate. (S)-4-Hydroxymandelate + Oxygen <=> 4-Hydroxyphenylglyoxylate + Hydrogen peroxide (R06633, EC 1.1.3.46). Catalysed by 4-hydroxymandelate oxidase: bglu_2g01780.

## Other genes on the map
bglu_2g08380: Aspartate-semialdehyde dehydrogenase [K00133; EC 1.2.1.11]
